A KEGG organism pathway
Organism: Sciurus carolinensis (gray squirrel) (Eukaryotes > Animals > Mammals > Rodents)
Genes are placed on KEGG's reference pathway by orthology. The organism may not use every step.

Interactions and regulation (reference wiring, genes placed by orthology)
  Key: -> activation, -| inhibition, => induced expression, =| repressed expression, --- binding, -+- dissociation, ..> indirect effect, -/- lost interaction, ... state change.
  Dopamine -> Drd2; Drd1; Drd5; Drd3/Drd4
  Drd2 -| Th (indirect effect)
  Drd5 -> Gnaq; Gnas/Gnal/124978161 [GNAS]
  Gnas/Gnal/124978161 [GNAS] -> Adcy5
  Adcy5 -> 3',5'-Cyclic AMP
  3',5'-Cyclic AMP -> Prkaca/Prkacb
  Prkaca/Prkacb -> Creb1 group (Creb1, Atf2, Atf4, Creb3l1, Creb3, Creb3l3, Creb3l4, Creb3l2, Creb5, Atf6b); Ppp1r1b; Cacna1c/Cacna1d; Grin2a/Grin2b; Gria1 group (Gria1, Gria2, Gria3, Gria4) (phosphorylation)
  Prkaca/Prkacb -> Mapk12 group (Mapk12, Mapk11, Mapk14, Mapk13, Mapk8, Mapk9, Mapk10, 124978202 [P38]) (indirect effect)
  Prkaca/Prkacb -| 124979763 [SCN1A] (phosphorylation)
  Mapk12 group -> Fos
  Ppp1r1b -| Ppp1ca/Ppp1cb/Ppp1cc
  Ppp1ca/Ppp1cb/Ppp1cc -| Cacna1c/Cacna1d; Grin2a/Grin2b; Gria1 group (dephosphorylation)
  Gnaq -> Plcb3 group (Plcb3, Plcb4, Plcb1, Plcb2)
  Plcb3 group -> D-myo-Inositol 1,4,5-trisphosphate; Diacylglycerol
  D-myo-Inositol 1,4,5-trisphosphate -> Itpr1/Itpr2/Itpr3
  Diacylglycerol -> Prkca/Prkcb/Prkcg
  Prkca/Prkcb/Prkcg -> Fos
  Drd1 -> Gnaq; Gnas/Gnal/124978161 [GNAS]
  Drd1 --- Caly
  Drd2 -> Slc6a3
  Drd2 -> Gnai3 group (Gnai3, Gnai1, Gnai2, Gnao1, Gnb1, Gnb2, Gnb4, Gnb5, Gng3, Gng4, Gng5, Gng7, Gng8, Gng10, Gng11, Gng14, Gng12, Gngt1, Gngt2, 124961463 [GNG5], 124961876 [GNG5], 124965653 [GNG5], 124970655 [GNG10], 124975713 [GNG10]); the complex of Arrb1/Arrb2 + Ppp2cb group (Ppp2cb, Ppp2ca, Ppp2r1b, Ppp2r1a, Ppp2r2a, Ppp2r2d, Ppp2r2b, Ppp2r2c, Ppp2r3b, Ppp2r3c, Ppp2r3a, Ppp2r5b, Ppp2r5a, Ppp2r5e, Ppp2r5c, Ppp2r5d, 124962449 [PPP2R3], 124973978 [PPP2R5])
  Gnai3 group -> Kcnj3 group (Kcnj3, Kcnj6, Kcnj9, Kcnj5); Plcb3 group
  Gnai3 group -| Cacna1a/Cacna1b; 124979763 [SCN1A]; Adcy5
  Drd3/Drd4 -> Gnai3 group
  Calcium cation -> Calml3 group (Calml3, Calm2, Calm3, Calml6, Calm1, Calml4, 124962006 [CALM], 124962112 [CALM]); Prkca/Prkcb/Prkcg; Creb1 group
  Calml3 group -> Ppp3cc/Ppp3cb/Ppp3ca; Camk2g group (Camk2g, Camk2a, Camk2b, Camk2d)
  Ppp3cc/Ppp3cb/Ppp3ca -| Ppp1r1b; Cacna1c/Cacna1d (dephosphorylation)
  Ppp2cb group -| Akt3/Akt2/Akt1 (dephosphorylation)
  Akt3/Akt2/Akt1 -| Gsk3a/Gsk3b/124966844 [GSK3A] (phosphorylation)
  Gsk3a/Gsk3b/124966844 [GSK3A] -| Grin2a/Grin2b; the complex of Kif5b/Kif5c/Kif5a + Gria1 group (indirect effect)
  Gsk3a/Gsk3b/124966844 [GSK3A] -> the complex of Clock + Bmal1 (indirect effect)

Genes
  Maob (124971911): amine oxidase [flavin-containing] B [K00274; EC 1.4.3.4]
  Maoa (124972466): LOW QUALITY PROTEIN: amine oxidase [flavin-containing] A-like [K00274; EC 1.4.3.4]
  Th (124958984): tyrosine 3-monooxygenase [K00501; EC 1.14.16.2]
  124958182: transmembrane O-methyltransferase [K00545; EC 2.1.1.6]
  Comt (124991091): catechol O-methyltransferase-like [K00545; EC 2.1.1.6]
  Ddc (124990854): aromatic-L-amino-acid decarboxylase isoform X1 [K01593; EC 4.1.1.28, 4.1.1.105]
  124962006: calmodulin-like [K02183]
  124962112: calmodulin-A-like [K02183]
  Calml3 (124962222): calmodulin-like protein 3 [K02183]
  Calm2 (124963056): calmodulin-1 [K02183]
  Calm3 (124967357): calmodulin-1 [K02183]
  Calml6 (124967948): calmodulin-like protein 6 [K02183]
  Calm1 (124976085): calmodulin-1 [K02183]
  Calml4 (124976834): LOW QUALITY PROTEIN: calmodulin-like protein 4 [K02183]
  Clock (124994065): circadian locomoter output cycles protein kaput isoform X1 [K02223; EC 2.3.1.48]
  Bmal1 (124958056): aryl hydrocarbon receptor nuclear translocator-like protein 1 [K02296]
  Prkca (124979014): protein kinase C alpha type isoform X1 [K02677; EC 2.7.11.13]
  Gsk3b (124992642): LOW QUALITY PROTEIN: glycogen synthase kinase-3 beta-like [K03083; EC 2.7.11.26]
  Ppp2r1b (124958287): serine/threonine-protein phosphatase 2A 65 kDa regulatory subunit A beta isoform isoform X1 [K03456]
  Ppp2r1a (124967003): serine/threonine-protein phosphatase 2A 65 kDa regulatory subunit A alpha isoform [K03456]
  Drd1 (124987160): dopamine receptor D1 [K04144]
  Drd2 (124959858): dopamine receptor D2 [K04145]
  Drd3 (124993306): dopamine receptor D3 [K04146]
  Drd4 (124960292): dopamine receptor D4 [K04147]
  Cacna1a (124969155): voltage-dependent calcium channel P/Q type alpha-1A [K04344]
  Prkaca (124969119): cAMP-dependent protein kinase catalytic subunit alpha isoform X1 [K04345; EC 2.7.11.11]
  Prkacb (124985819): cAMP-dependent protein kinase catalytic subunit beta isoform X1 [K04345; EC 2.7.11.11]
  Gng14 (124969192): putative guanine nucleotide-binding protein G(I)\/G(S)\/G(O) subunit gamma-14 [K04347]
  Gng12 (124993726): guanine nucleotide-binding protein G(I)\/G(S)\/G(O) subunit gamma-12 [K04347]
  Ppp3cc (124982403): serine/threonine-protein phosphatase 2B catalytic subunit gamma isoform isoform X1 [K04348; EC 3.1.3.16]
  Ppp3cb (124984768): serine/threonine-protein phosphatase 2B catalytic subunit beta isoform isoform X1 [K04348; EC 3.1.3.16]
  Ppp3ca (124994051): serine/threonine-protein phosphatase 2B catalytic subunit alpha isoform isoform X1 [K04348; EC 3.1.3.16]
  Ppp2r2a (124982397): serine/threonine-protein phosphatase 2A 55 kDa regulatory subunit B alpha isoform isoform X1 [K04354]
  Ppp2r2d (124984746): serine/threonine-protein phosphatase 2A 55 kDa regulatory subunit B delta isoform isoform X1 [K04354]
  Ppp2r2b (124986762): serine/threonine-protein phosphatase 2A 55 kDa regulatory subunit B beta isoform isoform X1 [K04354]
  Ppp2r2c (124994837): serine/threonine-protein phosphatase 2A 55 kDa regulatory subunit B gamma isoform isoform X1 [K04354]
  Atf4 (124984025): cyclic AMP-dependent transcription factor ATF-4 [K04374]
  Fos (124977967): protein c-Fos [K04379]
  Ppp2cb (124983945): serine/threonine-protein phosphatase 2A catalytic subunit beta isoform [K04382; EC 3.1.3.16]
  Ppp2ca (124987135): serine/threonine-protein phosphatase 2A catalytic subunit alpha isoform [K04382; EC 3.1.3.16]
  Arrb1 (124958432): beta-arrestin-1 isoform X1 [K04439]
  Arrb2 (124979615): beta-arrestin-2 isoform X1 [K04439]
  Mapk8 (124984745): mitogen-activated protein kinase 8 isoform X1 [K04440; EC 2.7.11.24]
  Mapk9 (124986765): mitogen-activated protein kinase 9 isoform X1 [K04440; EC 2.7.11.24]
  Mapk10 (124994121): mitogen-activated protein kinase 10 isoform X1 [K04440; EC 2.7.11.24]
  124978202: mitogen-activated protein kinase 14-like isoform X1 [K04441; EC 2.7.11.24]
  Mapk12 (124982485): mitogen-activated protein kinase 12 isoform X1 [K04441; EC 2.7.11.24]
  Mapk11 (124982486): LOW QUALITY PROTEIN: mitogen-activated protein kinase 11-like [K04441; EC 2.7.11.24]
  Mapk14 (124988515): mitogen-activated protein kinase 14 isoform X1 [K04441; EC 2.7.11.24]
  Mapk13 (124989076): mitogen-activated protein kinase 13 [K04441; EC 2.7.11.24]
  Atf2 (124979831): cyclic AMP-dependent transcription factor ATF-2 [K04450]
  Akt3 (124962260): LOW QUALITY PROTEIN: RAC-gamma serine/threonine-protein kinase-like [K04456; EC 2.7.11.1]
  Akt2 (124966582): RAC-beta serine/threonine-protein kinase [K04456; EC 2.7.11.1]
  Akt1 (124976076): RAC-alpha serine/threonine-protein kinase [K04456; EC 2.7.11.1]
  Camk2g (124985817): calcium/calmodulin-dependent protein kinase type II subunit gamma isoform X1 [K04515; EC 2.7.11.17]
  Camk2a (124986742): calcium/calmodulin-dependent protein kinase type II subunit alpha isoform X1 [K04515; EC 2.7.11.17]
  Camk2b (124990768): calcium/calmodulin-dependent protein kinase type II subunit beta isoform X1 [K04515; EC 2.7.11.17]
  Camk2d (124994412): calcium/calmodulin-dependent protein kinase type II subunit delta isoform X1 [K04515; EC 2.7.11.17]
  Gnao1 (124967520): guanine nucleotide-binding protein G(o) subunit alpha isoform X1 [K04534]
  Gnb1 (124976089): guanine nucleotide-binding protein G(I)\/G(S)\/G(T) subunit beta-1 [K04536]
  Gnb2 (124969987): guanine nucleotide-binding protein G(I)\/G(S)\/G(T) subunit beta-2 [K04537]
  Gnb4 (124993231): guanine nucleotide-binding protein subunit beta-4 isoform X1 [K04538]
  Gnb5 (124978030): guanine nucleotide-binding protein subunit beta-5 [K04539]
  Gng3 (124960444): guanine nucleotide-binding protein G(I)/G(S)/G(O) subunit gamma-3 [K04540]
  Gng4 (124961969): guanine nucleotide-binding protein G(I)/G(S)/G(O) subunit gamma-4 [K04541]
  124961463: guanine nucleotide-binding protein G(I)\/G(S)\/G(O) subunit gamma-5 [K04542]
  124961876: guanine nucleotide-binding protein G(I)\/G(S)\/G(O) subunit gamma-5-like [K04542]
  124965653: guanine nucleotide-binding protein G(I)\/G(S)\/G(O) subunit gamma-5-like [K04542]
  Gng5 (124978139): guanine nucleotide-binding protein G(I)\/G(S)\/G(O) subunit gamma-5 [K04542]
  Gng7 (124968657): guanine nucleotide-binding protein G(I)\/G(S)\/G(O) subunit gamma-7 [K04543]
  Gng8 (124967414): guanine nucleotide-binding protein G(I)/G(S)/G(O) subunit gamma-8 [K04544]
  Gng10 (124964520): guanine nucleotide-binding protein G(I)/G(S)/G(O) subunit gamma-10 [K04545]
  124970655: guanine nucleotide-binding protein G(I)/G(S)/G(O) subunit gamma-10 [K04545]
  124975713: guanine nucleotide-binding protein G(I)/G(S)/G(O) subunit gamma-10 [K04545]
  Gng11 (124991054): guanine nucleotide-binding protein G(I)/G(S)/G(O) subunit gamma-11 [K04546]
  Gngt1 (124990131): guanine nucleotide-binding protein G(T) subunit gamma-T1 [K04548]
  Gngt2 (124980134): guanine nucleotide-binding protein G(I)/G(S)/G(O) subunit gamma-T2 [K04549]
  Gnai3 (124988012): guanine nucleotide-binding protein G(i) subunit alpha-3 [K04630]
  Gnai1 (124991078): guanine nucleotide-binding protein G(i) subunit alpha-1 [K04630]
  Gnai2 (124992673): guanine nucleotide-binding protein G(i) subunit alpha-2 [K04630]
  Gnas (124975134): guanine nucleotide-binding protein G(s) subunit alpha isoforms XLas isoform X1 [K04632]
  124978161: neuroendocrine secretory protein 55 [K04632]
  Gnal (124965701): guanine nucleotide-binding protein G(olf) subunit alpha [K04633]
  Gnaq (124964255): guanine nucleotide-binding protein G(q) subunit alpha [K04634]
  124979763: voltage-gated sodium channel type I alpha [K04833]
  Cacna1b (124964767): voltage-dependent calcium channel N type alpha-1B [K04849]
  Cacna1c (124982084): voltage-dependent calcium channel L type alpha-1C [K04850]
  Cacna1d (124968359): voltage-dependent calcium channel L type alpha-1D [K04851]
  Itpr1 (124970932): inositol 1,4,5-trisphosphate receptor type 1 isoform X1 [K04958]
  Itpr2 (124983533): inositol 1,4,5-triphosphate receptor type 2 [K04959]
  Itpr3 (124988553): inositol 1,4,5-trisphosphate receptor type 3 [K04960]
  Kcnj3 (124980509): potassium inwardly-rectifying channel subfamily J member 3 [K04997]
  Kcnj5 (124960772): potassium inwardly-rectifying channel subfamily J member 5 [K04999]
  Kcnj6 (124993028): potassium inwardly-rectifying channel subfamily J member 6 [K05000]
  Kcnj9 (124990924): potassium inwardly-rectifying channel subfamily J member 9 [K05002]
  Slc6a3 (124987217): solute carrier family 6 (neurotransmitter transporter, dopamine) member 3 [K05036]
  Gria1 (124986940): glutamate receptor 1 isoform X1 [K05197]
  Gria2 (124994514): glutamate receptor 2 isoform X1 [K05198]
  Gria3 (124971795): glutamate receptor 3 isoform X1 [K05199]
  Gria4 (124958112): glutamate receptor 4 isoform X1 [K05200]
  Grin2a (124970656): glutamate receptor ionotropic, NMDA 2A [K05209]
  Grin2b (124983215): glutamate receptor ionotropic, NMDA 2B [K05210]
  Drd5 (124994008): dopamine receptor D5 [K05840]
  Plcb3 (124959812): 1-phosphatidylinositol 4,5-bisphosphate phosphodiesterase beta-3 isoform X1 [K05858; EC 3.1.4.11]
  Plcb4 (124972679): 1-phosphatidylinositol 4,5-bisphosphate phosphodiesterase beta-4 isoform X1 [K05858; EC 3.1.4.11]
  Plcb1 (124976705): 1-phosphatidylinositol 4,5-bisphosphate phosphodiesterase beta-1 isoform X1 [K05858; EC 3.1.4.11]
  Plcb2 (124977474): 1-phosphatidylinositol 4,5-bisphosphate phosphodiesterase beta-2 isoform X1 [K05858; EC 3.1.4.11]
  Creb1 (124979032): cyclic AMP-responsive element-binding protein 1 [K05870]
  Ppp1ca (124960013): serine/threonine-protein phosphatase PP1-alpha catalytic subunit [K06269; EC 3.1.3.16]
  Ppp1cb (124963007): serine/threonine-protein phosphatase PP1-beta catalytic subunit [K06269; EC 3.1.3.16]
  Ppp1cc (124991738): serine/threonine-protein phosphatase PP1-gamma catalytic subunit [K06269; EC 3.1.3.16]
  Adcy5 (124992559): adenylate cyclase type 5 isoform X1 [K08045; EC 4.6.1.1]
  Slc18a1 (124983739): MFS transporter, DHA1 family, solute carrier family 18 (vesicular amine transporter), member A1/2 [K08155]
  Slc18a2 (124984605): MFS transporter, DHA1 family, solute carrier family 18 (vesicular amine transporter), member A1/2 [K08155]
  124966844: LOW QUALITY PROTEIN: glycogen synthase kinase-3 alpha-like [K08822; EC 2.7.11.26]
  Gsk3a (124967375): glycogen synthase kinase-3 alpha [K08822; EC 2.7.11.26]
  Creb5 (124991182): cyclic AMP-responsive element-binding protein 5 [K09047]
  Creb3l1 (124958938): cyclic AMP-responsive element-binding protein 3 [K09048]
  Creb3 (124964377): cyclic AMP-responsive element-binding protein 3 [K09048]
  Creb3l3 (124969564): cyclic AMP-responsive element-binding protein 3 [K09048]
  Creb3l4 (124984689): cyclic AMP-responsive element-binding protein 3 [K09048]
  Creb3l2 (124991113): cyclic AMP-responsive element-binding protein 3 [K09048]
  Atf6b (124988573): cyclic AMP-dependent transcription factor ATF-6 beta [K09049]
  Kif5b (124961723): kinesin-1 heavy chain [K10396; EC 5.6.1.3]
  Kif5c (124979764): kinesin heavy chain [K10396; EC 5.6.1.3]
  Kif5a (124982292): LOW QUALITY PROTEIN: kinesin heavy chain-like [K10396; EC 5.6.1.3]
  124962449: serine/threonine-protein phosphatase 2A regulatory subunit B'' subunit gamma-like [K11583]
  Ppp2r3b (124975681): serine/threonine-protein phosphatase 2A regulatory subunit B'' subunit beta isoform X1 [K11583]
  Ppp2r3c (124977718): serine/threonine-protein phosphatase 2A regulatory subunit B'' subunit gamma isoform X1 [K11583]
  Ppp2r3a (124993238): serine/threonine-protein phosphatase 2A regulatory subunit B'' subunit alpha isoform X1 [K11583]
  Ppp2r5b (124958310): serine/threonine-protein phosphatase 2A 56 kDa regulatory subunit beta isoform [K11584]
  Ppp2r5a (124961576): serine/threonine-protein phosphatase 2A 56 kDa regulatory subunit alpha isoform [K11584]
  124973978: LOW QUALITY PROTEIN: serine/threonine-protein phosphatase 2A 56 kDa regulatory subunit delta isoform-like [K11584]
  Ppp2r5e (124976126): serine/threonine-protein phosphatase 2A 56 kDa regulatory subunit epsilon isoform isoform X1 [K11584]
  Ppp2r5c (124976854): serine/threonine-protein phosphatase 2A 56 kDa regulatory subunit gamma isoform isoform X1 [K11584]
  Ppp2r5d (124988657): serine/threonine-protein phosphatase 2A 56 kDa regulatory subunit delta isoform isoform X1 [K11584]
  Caly (124974913): neuron-specific vesicular protein calcyon [K15493]
  Ppp1r1b (124981061): protein phosphatase 1 regulatory subunit 1B isoform X1 [K15494]
  Prkcb (124970211): LOW QUALITY PROTEIN: protein kinase C beta type-like [K19662; EC 2.7.11.13]
  Prkcg (124967611): protein kinase C gamma type [K19663; EC 2.7.11.13]

This pathway is Dopaminergic synapse - Sciurus carolinensis (gray squirrel).
KEGG pathway ncar04728
Class: Organismal Systems > Nervous system
